Lipoprotein biosynthesis (signal peptide cleavage) in Ectopseudomonas toyotomiensis

Class: Protein modification. Proteins placed by automatic annotation (unreviewed entries).

Other members. Genes: lspA (SAMN05216177_101583, A0A1I5NA50)
